Pathway: Glycosaminoglycan biosynthesis - chondroitin sulfate / dermatan sulfate - Cheilinus undulatus (humphead wrasse)
KEGG pathway cud00532
Organism: Cheilinus undulatus (humphead wrasse) (Eukaryotes > Animals > Fishes > other Teleostei)
Derived from the reference map by orthology, which does not show that the pathway is active here.
Class: Metabolism > Glycan biosynthesis and metabolism

Glycosaminoglycans (GAGs) are linear polysaccharide chains consisting of repeating disaccharide units and form proteglycans by covalently attaching to their core proteins. Chondroitin sulfate (CS) is a glycosaminoglycan with the disaccharide unit of beta-D-galactosamine (GalNAc) and beta-D-glucuronic acid (GlcA), and often modified with ester-linked sulfate at certain positions. Dermatan sulfate (DS) is a modified form of CS, in which a portion of D-glucuronate residues is epimerized to L-iduronates (IdoA). CS and DS are linked to serine residues in core proteins via a linkage tetrasaccharide formed by the transfer of xylose and three more residues. The assembly process of CS is initiated by transferring GalNAc residue to the linkage tetrasaccharide. The polymerization is catalyzed by bifunctional enzymes (chondroitin synthases) possessing both beta 1,3 glucuronosyltransferase and beta 1,4 N-acetylgalactosaminyltransferase activities. Chondroitin polymerization also requires the action of the chondroitin polymerizing factor. There are various O-sulfation patterns in CS and DS, where 4-O sulfation and 6-O sulfation of GalNAc and 2-O-sulfation of the uronic acids (GlcA / IdoA) are mainly found.

Glycosaminoglycan biosynthesis, linkage tetrasaccharide (module M00057, complete in this genome):
(1) [Protein]-L-serine => (Xyl)1 (Ser)1. UDP-D-xylose + [Protein]-L-serine <=> UDP + G00154 (R05925, EC 2.4.2.26). Catalysed by protein xylosyltransferase: 121503554, xylt1 (121508999), xylt2 (121529563).
(2) (Xyl)1 (Ser)1 => (Gal)1 (Xyl)1 (Ser)1. UDP-D-galactose + G00154 <=> UDP + G00155 (R05926, EC 2.4.1.133). Catalysed by xylosylprotein 4-beta-galactosyltransferase: b4galt7 (121516760).
(3) (Gal)1 (Xyl)1 (Ser)1 => (Gal)2 (Xyl)1 (Ser)1. UDP-D-galactose + G00155 <=> UDP + G00156 (R05927, EC 2.4.1.134). Catalysed by galactosylxylosylprotein 3-beta-galactosyltransferase: b3galt6 (121529149).
(4) (Gal)2 (Xyl)1 (Ser)1 => (Gal)2 (GlcA)1 (Xyl)1 (Ser)1. UDP-D-glucuronate + G00156 <=> UDP + G00157 (R05928, EC 2.4.1.135). Catalysed by galactosylgalactosylxylosylprotein 3-beta-glucuronosyltransferase 3: b3gat3 (121504191).

Glycosaminoglycan biosynthesis, chondroitin sulfate backbone (module M00058, complete in this genome):
(1) (Gal)2 (GlcA)1 (Xyl)1 (Ser)1 => (Gal)2 (GalNAc)1 (GlcA)1 (Xyl)1 (Ser)1. UDP-N-acetyl-D-galactosamine + G00157 <=> UDP + G00158 (R05929, EC 2.4.1.174). Catalysed by chondroitin sulfate N-acetylgalactosaminyltransferase 1/2: 121510272, csgalnact2 (121511297), csgalnact1a (121525580).
(2) (Gal)2 (GalNAc)1 (GlcA)1 (Xyl)1 (Ser)1 => (Gal)2 (GalNAc)1 (GlcA)2 (Xyl)1 (Ser)1. UDP-D-glucuronate + G00158 <=> UDP + G00159 (R05931, EC 2.4.1.226). Catalysed by chondroitin polymerizing factor: chpfa (121522666); chondroitin polymerizing factor 2: chpf2 (121527550); chondroitin sulfate synthase: chsy1 (121508143), chsy3 (121525553).
(3) (Gal)2 (GalNAc)1 (GlcA)2 (Xyl)1 (Ser)1 => (Gal)2 (GalNAc)2 (GlcA)2 (Xyl)1 (Ser)1. UDP-N-acetyl-D-galactosamine + G00159 <=> UDP + G00160 (R05932, EC 2.4.1.175). Catalysed by chondroitin polymerizing factor: chpfa; chondroitin sulfate synthase: chsy1, chsy3.

Further reactions:
Chondroitin <=> Dermatan (R04104, EC 5.1.3.19). Catalysed by chondroitin-glucuronate 5-epimerase: dse (121521269), 121527085.

Other genes on the map:
chst11 (121505426): carbohydrate sulfotransferase 11 isoform X1 [K01017; EC 2.8.2.5]
121506968: carbohydrate sulfotransferase 11-like [K01017; EC 2.8.2.5]
121516991: carbohydrate sulfotransferase 11-like isoform X1 [K01017; EC 2.8.2.5]
chst3a (121511560): carbohydrate sulfotransferase 3a [K01020; EC 2.8.2.17]
chst3b (121527908): carbohydrate sulfotransferase 3b [K01020; EC 2.8.2.17]
usta (121521060): dermatan/chondrotin sulfate uronyl 2-O-sulfotransferase UST [K03193; EC 2.8.2.-]
121503637: carbohydrate sulfotransferase 12-like [K04742; EC 2.8.2.5]
121507942: carbohydrate sulfotransferase 12-like isoform X1 [K04742; EC 2.8.2.5]
chst7 (121512500): carbohydrate sulfotransferase 7 [K04743; EC 2.8.2.17]
chst14 (121511866): carbohydrate sulfotransferase 14 [K08105; EC 2.8.2.35]
121511519: carbohydrate sulfotransferase 15-like [K08106; EC 2.8.2.33]
121527867: carbohydrate sulfotransferase 15-like [K08106; EC 2.8.2.33]

Modules complete in this genome:
Glycosaminoglycan biosynthesis, linkage tetrasaccharide (M00057)
Glycosaminoglycan biosynthesis, chondroitin sulfate backbone (M00058)
